MapMan bin: RNA processing > organelle machinery > pre-mRNA splicing > plastidial RNA splicing > group-II intron splicing
Species: Olea europaea
Database: MapMan bin assignment (PLAZA 5.0)
Identifier: 16.11.4.1.1
Parent bin: RNA processing > organelle machinery > pre-mRNA splicing > plastidial RNA splicing
Child terms with annotated genes: RNA processing > organelle machinery > pre-mRNA splicing > plastidial RNA splicing > group-II intron splicing > cPTH splicing factor (1); RNA processing > organelle machinery > pre-mRNA splicing > plastidial RNA splicing > group-II intron splicing > splicing factor (WSL4) (2); RNA processing > organelle machinery > pre-mRNA splicing > plastidial RNA splicing > group-II intron splicing > splicing factor (PBF2) (2); RNA processing > organelle machinery > pre-mRNA splicing > plastidial RNA splicing > group-II intron splicing > ribonuclease (RNC1) (1); RNA processing > organelle machinery > pre-mRNA splicing > plastidial RNA splicing > group-II intron splicing > RNA helicase (ISE2) (1); RNA processing > organelle machinery > pre-mRNA splicing > plastidial RNA splicing > group-II intron splicing > basal splicing factor (WTF1) (1); RNA processing > organelle machinery > pre-mRNA splicing > plastidial RNA splicing > group-II intron splicing > basal splicing factor (RH3) (2); RNA processing > organelle machinery > pre-mRNA splicing > plastidial RNA splicing > group-II intron splicing > splicing factor (mTERF4) (1); RNA processing > organelle machinery > pre-mRNA splicing > plastidial RNA splicing > group-II intron splicing > splicing factor (THA8) (1); RNA processing > organelle machinery > pre-mRNA splicing > plastidial RNA splicing > group-II intron splicing > splicing factor (CRS1) (1); RNA processing > organelle machinery > pre-mRNA splicing > plastidial RNA splicing > group-II intron splicing > CRS2-CAF splicing factor complexes (1)

RNA processing > organelle machinery > pre-mRNA splicing > plastidial RNA splicing > group-II intron splicing > cPTH splicing factor (1):
Oeu024317.2

RNA processing > organelle machinery > pre-mRNA splicing > plastidial RNA splicing > group-II intron splicing > splicing factor (WSL4) (2):
Oeu012210.1 Oeu020282.1

RNA processing > organelle machinery > pre-mRNA splicing > plastidial RNA splicing > group-II intron splicing > splicing factor (PBF2) (2):
- Oeu011819.1
- Oeu028822.1

RNA processing > organelle machinery > pre-mRNA splicing > plastidial RNA splicing > group-II intron splicing > ribonuclease (RNC1) (1):
Oeu013280.1

RNA processing > organelle machinery > pre-mRNA splicing > plastidial RNA splicing > group-II intron splicing > RNA helicase (ISE2) (1):
- Oeu044532.1

RNA processing > organelle machinery > pre-mRNA splicing > plastidial RNA splicing > group-II intron splicing > basal splicing factor (WTF1) (1):
Oeu008690.3

RNA processing > organelle machinery > pre-mRNA splicing > plastidial RNA splicing > group-II intron splicing > basal splicing factor (RH3) (2):
- Oeu034760.1
- Oeu061914.1

RNA processing > organelle machinery > pre-mRNA splicing > plastidial RNA splicing > group-II intron splicing > splicing factor (mTERF4) (1):
Oeu025972.1

RNA processing > organelle machinery > pre-mRNA splicing > plastidial RNA splicing > group-II intron splicing > splicing factor (THA8) (1):
Oeu013082.3

RNA processing > organelle machinery > pre-mRNA splicing > plastidial RNA splicing > group-II intron splicing > splicing factor (CRS1) (1):
Oeu050381.1

RNA processing > organelle machinery > pre-mRNA splicing > plastidial RNA splicing > group-II intron splicing > CRS2-CAF splicing factor complexes (1):
Oeu053754.1
